Pathway: ATP-dependent chromatin remodeling - Yarrowia lipolytica
KEGG pathway yli03082
Organism: Yarrowia lipolytica (Eukaryotes > Fungi > Ascomycetes > Dipodascomycetes)
Projected from a reference pathway through KEGG orthologs, so not all of it need apply to this organism.
Class: Genetic Information Processing > Chromosome

Genes:
* YALI0D05775g: YALI0D05775p [K11654; EC 5.6.2.-]
* YALI0E02332g: YALI0E02332p [K11654; EC 5.6.2.-]
* YALI0A05401g: YALI0A05401p [K02326; EC 2.7.7.7]
* YALI0D26279g: YALI0D26279p [K10752]
* YALI0A01331g: YALI0A01331p [K10752]
* YALI0B13750g: YALI0B13750p [K10752]
* YALI0E22935g: YALI0E22935p [K06067; EC 3.5.1.98]
* YALI0E13101g: YALI0E13101p [K11648]
* YALI0D25344g: YALI0D25344p [K11650]
* YALI0E09012g: YALI0E09012p [K11665; EC 5.6.2.-]
* YALI0E25718g: YALI0E25718p [K11667]
* YALI0B16698g: YALI0B16698p [K05610; EC 3.4.19.12]
* YALI0C21868g: YALI0C21868p [K04499; EC 5.6.2.4]
* YALI0E31449g: YALI0E31449p [K11338; EC 5.6.2.3]
* YALI0B10538g: YALI0B10538p [K11672]
* YALI0D04719g: YALI0D04719p [K11673]
* YALI0F13167g: YALI0F13167p [K11675]
* YALI0D15576g: YALI0D15576p [K11676]
* YALI0B18062g: YALI0B18062p [K03140]
* YALI0D17996g: YALI0D17996p [K11680]
* YALI0F27533g: YALI0F27533p [K11400]
* YALI0F26345g: YALI0F26345p [K11400]
* YALI0D04961g: YALI0D04961p [K11661; EC 5.6.2.-]
* YALI0D09911g: YALI0D09911p [K11324]
* YALI0B10912g: YALI0B10912p [K11341]
* YALI0B15862g: YALI0B15862p [K11664]
* YALI0E26477g: YALI0E26477p [K11251]
* YALI0F02827g: YALI0F02827p [K11251]
* YALI0D13178g: YALI0D13178p [K11662]
* YALI0F31625g: YALI0F31625p [K11663]
* YALI0C02057g: YALI0C02057p [K08874]
* YALI0D09845g: YALI0D09845p [K11339]
* YALI0E05093g: YALI0E05093p [K11321]
* YALI0B12584g: YALI0B12584p [K11322]
* YALI0E13079g: YALI0E13079p [K11344]
* YALI0E04675g: YALI0E04675p [K11304; EC 2.3.1.48]
